A KEGG organism pathway
Organism: Thermobifida halotolerans (Prokaryotes > Bacteria > Actinomycetota > Thermobifida)
Derived from the reference map by orthology, which does not show that the pathway is active here.

Reaction sequence 1
Step 1: Acetyl-CoA + Oxaloacetate <=> Citrate. Citrate + CoA <=> Acetyl-CoA + H2O + Oxaloacetate (R00351, EC 2.3.3.1). Catalysed by citrate synthase: NI17_021635.
Step 2: Citrate <=> cis-Aconitate. Citrate <=> cis-Aconitate + H2O (R01325, EC 4.2.1.3). Catalysed by aconitate hydratase: NI17_011820.
Step 3: cis-Aconitate <=> Isocitrate. Isocitrate <=> cis-Aconitate + H2O (R01900, EC 4.2.1.3). Catalysed by aconitate hydratase: NI17_011820.
Step 4: Isocitrate => Glyoxylate. Isocitrate <=> Succinate + Glyoxylate (R00479, EC 4.1.3.1). Catalysed by isocitrate/methylisocitrate lyase: aceA (NI17_004580).
Step 5: Acetyl-CoA + Glyoxylate <=> (S)-Malate. (S)-Malate + CoA <=> Acetyl-CoA + H2O + Glyoxylate (R00472, EC 2.3.3.9). Catalysed by malate synthase: NI17_001205.
Step 6: (S)-Malate <=> Oxaloacetate. (S)-Malate + NAD+ <=> Oxaloacetate + NADH + H+ (R00342, EC 1.1.1.37). Catalysed by malate dehydrogenase: NI17_020635.

Reaction sequence 2
Step 1: Propanoyl-CoA => (S)-Methylmalonyl-CoA. ATP + Propanoyl-CoA + HCO3- <=> ADP + Orthophosphate + (S)-Methylmalonyl-CoA (R01859, EC 6.4.1.3). Catalysed by acetyl-CoA/propionyl-CoA/long-chain acyl-CoA carboxylase, biotin carboxylase, biotin carboxyl carrier protein: NI17_015675; acetyl-CoA/propionyl-CoA carboxylase carboxyl transferase subunit: NI17_012140; propionyl-CoA/long-chain acyl-CoA carboxylase carboxyl transferase subunit: NI17_015665; acyl-CoA carboxylase epsilon subunit: NI17_015670.
Step 2: (S)-Methylmalonyl-CoA => (R)-Methylmalonyl-CoA. (R)-Methylmalonyl-CoA <=> (S)-Methylmalonyl-CoA (R02765, EC 5.1.99.1). Catalysed by methylmalonyl-CoA/ethylmalonyl-CoA epimerase: NI17_008820, mce (NI17_014830).
Step 3: (R)-Methylmalonyl-CoA <=> Succinyl-CoA (R00833, EC 5.4.99.2). Catalysed by methylmalonyl-CoA mutase: NI17_016870, scpA (NI17_016875); methylmalonyl-CoA mutase, N-terminal domain: NI17_008850; methylmalonyl-CoA mutase, C-terminal domain: NI17_008845.

Further reactions
- Acetyl-CoA => Acetoacetyl-CoA. 2 Acetyl-CoA <=> CoA + Acetoacetyl-CoA (R00238, EC 2.3.1.9). Catalysed by acetyl-CoA C-acetyltransferase: NI17_021670, NI17_022890, NI17_008765, NI17_014825.
- (2S)-Ethylmalonyl-CoA <=> (2R)-Ethylmalonyl-CoA (R09979, EC 5.1.99.1). Catalysed by methylmalonyl-CoA/ethylmalonyl-CoA epimerase: NI17_008820, mce.
- Hydrogen peroxide => Oxygen. 2 Hydrogen peroxide <=> Oxygen + 2 H2O (R00009, EC 1.11.1.6). Catalysed by catalase: NI17_021080, NI17_004460, NI17_014485.
- Glycine => L-Serine. 5,10-Methylenetetrahydrofolate + Glycine + H2O <=> Tetrahydrofolate + L-Serine (R00945, EC 2.1.2.1). Catalysed by glycine hydroxymethyltransferase: NI17_014640.
- Glycine => Ammonia. Glycine + Tetrahydrofolate + NAD+ <=> 5,10-Methylenetetrahydrofolate + Ammonia + CO2 + NADH + H+ (R01221, EC 1.4.1.27). Catalysed by glycine cleavage system P protein (glycine dehydrogenase): gcvP (NI17_004700); dihydrolipoyl dehydrogenase: lpdA (NI17_002360); glycine cleavage system T protein (aminomethyltransferase): gcvT (NI17_014630); glycine cleavage system H protein: gcvH (NI17_014635).
- 2-Oxoglutarate + Glyoxylate => 2-Hydroxy-3-oxoadipate. 2-Hydroxy-3-oxoadipate + CO2 <=> 2-Oxoglutarate + Glyoxylate (R00474, EC 2.2.1.5). Catalysed by multifunctional 2-oxoglutarate metabolism enzyme: NI17_023645.
- L-Glutamate => L-Glutamine. ATP + L-Glutamate + Ammonia <=> ADP + Orthophosphate + L-Glutamine (R00253, EC 6.3.1.2). Catalysed by glutamine synthetase: glnA (NI17_002300), glnA (NI17_002330).
- D-Glycerate <=> 2-Hydroxy-3-oxopropanoate. D-Glycerate + NAD+ <=> 2-Hydroxy-3-oxopropanoate + NADH + H+ (R01745, EC 1.1.1.60). Catalysed by 2-hydroxy-3-oxopropionate reductase: NI17_006615.
- D-Glycerate <=> 2-Hydroxy-3-oxopropanoate. D-Glycerate + NADP+ <=> 2-Hydroxy-3-oxopropanoate + NADPH + H+ (R01747, EC 1.1.1.60). Catalysed by 2-hydroxy-3-oxopropionate reductase: NI17_006615.
- D-Glycerate => 2-Phospho-D-glycerate. D-Glycerate + ATP <=> 2-Phospho-D-glycerate + ADP (R08572, EC 2.7.1.165). Catalysed by glycerate 2-kinase: NI17_002430.
- Acetate => Acetyl-CoA. ATP + Acetate + CoA <=> AMP + Diphosphate + Acetyl-CoA (R00235, EC 6.2.1.1). Catalysed by acetyl-CoA synthetase: NI17_017580, acs (NI17_017865), NI17_007655.
- 4-Hydroxy-2-oxoglutarate <=> Pyruvate + Glyoxylate (R00470, EC 4.1.3.42). Catalysed by 2-dehydro-3-deoxyphosphogluconate aldolase / (4S)-4-hydroxy-2-oxoglutarate aldolase: NI17_021335.
- N-Formylderivatives => Formate. 10-Formyltetrahydrofolate + H2O <=> Formate + Tetrahydrofolate (R00944, EC 3.5.1.10). Catalysed by formyltetrahydrofolate deformylase: purU (NI17_014660).

Compounds on the reference map, across all species
Oxygen; CO2; Ammonia; Pyruvate; Acetyl-CoA; L-Glutamate; 2-Oxoglutarate; Hydrogen peroxide; Acetate; Oxaloacetate; Glycine; Succinate; Glyoxylate; Formate; L-Glutamine; L-Serine; Succinyl-CoA; Propanoyl-CoA; Glycerone phosphate; Butanoyl-CoA; (S)-Malate; Citrate; Glycolate; Hydroxypyruvate; 3-Phospho-D-glycerate; Oxalate; D-Glycerate; Glycolaldehyde; Isocitrate; Oxalyl-CoA; Acetoacetyl-CoA; cis-Aconitate; meso-Tartaric acid; 2-Phospho-D-glycerate; (S)-Methylmalonyl-CoA; Formyl-CoA; Crotonoyl-CoA; Pentanoyl-CoA; (R,R)-Tartaric acid; Dihydroxyfumarate; 2-Phosphoglycolate; 4-Hydroxy-2-oxoglutarate; 2-Hydroxy-3-oxopropanoate; D-Ribulose 1,5-bisphosphate; (R)-Methylmalonyl-CoA; Ethylene glycol; Mesaconate; 3-Ethylmalate; 3-Oxalomalate; 3-Propylmalate; Formyl phosphate; 2-Hydroxy-3-oxoadipate; 2-Hydroxy-3-oxosuccinate; trans-2,3-Epoxysuccinate; (R)-3-Hydroxybutanoyl-CoA; L-threo-3-Methylaspartate; L-Malyl-CoA; L-erythro-3-Methylmalyl-CoA; 2-Methylfumaryl-CoA; N-Formylderivatives; (2S)-Ethylmalonyl-CoA; (2S)-Methylsuccinyl-CoA; (2R)-Ethylmalonyl-CoA; D-Ribulose 1-phosphate

The pathway described above: Glyoxylate and dicarboxylate metabolism - Thermobifida halotolerans
KEGG pathway thao00630
Class: Metabolism > Carbohydrate metabolism

Modules complete in this genome
- Glyoxylate cycle (M00012)
- Propanoyl-CoA metabolism, propanoyl-CoA => succinyl-CoA (M00741)
- Glycine cleavage system (M00621)

Related pathways
- Glycolysis / Gluconeogenesis; Citrate cycle (TCA cycle); Pentose phosphate pathway; Ascorbate and aldarate metabolism; Fatty acid degradation; Purine metabolism; Alanine, aspartate and glutamate metabolism; Glycine, serine and threonine metabolism; Pyruvate metabolism; Carbon fixation by Calvin cycle; Vitamin B6 metabolism; Nitrogen metabolism
